Organism: Paraburkholderia steynii. Proteins placed by automatic annotation (unreviewed entries).

Member: apolipoprotein N-acyltransferase (EC 2.3.1.269). Genes: lnt (SAMN04487926_1486, A0A7Z7BL84)
  N-terminal S-1,2-diacyl-sn-glyceryl-L-cysteinyl-[lipoprotein] + a glycerophospholipid = N-acyl-S-1,2-diacyl-sn-glyceryl-L-cysteinyl-[lipoprotein] + a 2-acyl-sn-glycero-3-phospholipid + H(+) [RHEA:48228]

Pathway: lipoprotein biosynthesis (N-acyl transfer) (protein modification) in Paraburkholderia steynii.
